Glutamate metabolism in Corynebacterium deserti GIMN1 010
Subsystem of EMBL GEMs Corynebacterium deserti GIMN1 010, a genome-scale metabolic model of Corynebacterium deserti GIMN1 010. It holds 3 reactions and 5 genes.
The model file names no subsystems; reactions are grouped by the subsystem or pathway that their identifiers have in BiGG, VMH, KEGG or MetaCyc, so a group may be only a fragment of its pathway.

- L-Glutamine + H2O => L-Glutamate + Ammonium in the cytosol. Glutaminase (EC 6.3.5.5), encoded by WP_053545532.1 or WP_053546101.1.
- L-Glutamate + H2O + NADP+ <=> 2-Oxoglutarate + H+ + NADPH + Ammonium in the cytosol. Glutamate dehydrogenase (NADP) (EC 1.4.1.4), encoded by WP_053545222.1.
- 2-Oxoglutarate + L-Glutamine + H+ + NADPH => 2 L-Glutamate + NADP+ in the cytosol. Glutamate synthase (NADPH) (EC 1.4.1.13), encoded by WP_053543879.1 and WP_053543880.1.